Arginine and proline metabolism - Duncaniella dubosii
KEGG pathway ddb00330
Organism: Duncaniella dubosii (Prokaryotes > Bacteria > Bacteroidota > Duncaniella)
Derived from the reference map by orthology, which does not show that the pathway is active here.
Class: Metabolism > Amino acid metabolism

Proline biosynthesis, glutamate => proline (module M00015, complete in this genome):
1. L-Glutamate => L-Glutamyl 5-phosphate. ATP + L-Glutamate <=> ADP + L-Glutamyl 5-phosphate (R00239, EC 2.7.2.11). Catalysed by glutamate 5-kinase: proB (E7747_15900).
2. L-Glutamyl 5-phosphate => L-Glutamate 5-semialdehyde. L-Glutamate 5-semialdehyde + Orthophosphate + NADP+ <=> L-Glutamyl 5-phosphate + NADPH + H+ (R03313, EC 1.2.1.41). Catalysed by glutamate-5-semialdehyde dehydrogenase: E7747_15895.
3. L-Glutamate 5-semialdehyde <=> (S)-1-Pyrroline-5-carboxylate. L-Glutamate 5-semialdehyde <=> (S)-1-Pyrroline-5-carboxylate + H2O (R03314). Non-enzymatic.
4. (S)-1-Pyrroline-5-carboxylate <=> L-Proline. L-Proline + NADP+ <=> (S)-1-Pyrroline-5-carboxylate + NADPH + H+ (R01251, EC 1.5.1.2). Catalysed by pyrroline-5-carboxylate reductase: E7747_15905.

Further reactions:
  L-Arginine => Agmatine. L-Arginine <=> Agmatine + CO2 (R00566, EC 4.1.1.19). Catalysed by arginine decarboxylase: speA (E7747_03695).
  (S)-1-Pyrroline-5-carboxylate <=> L-Proline. L-Proline + NAD+ <=> (S)-1-Pyrroline-5-carboxylate + NADH + H+ (R01248, EC 1.5.1.2). Catalysed by pyrroline-5-carboxylate reductase: E7747_15905.
  N-Carbamoylputrescine => Putrescine. N-Carbamoylputrescine + H2O <=> Putrescine + CO2 + Ammonia (R01152, EC 3.5.1.53). Catalysed by N-carbamoylputrescine amidase: E7747_11900.
  Putrescine => N-Acetylputrescine. Acetyl-CoA + Putrescine <=> CoA + N-Acetylputrescine (R01154, EC 2.3.1.57). Catalysed by diamine N-acetyltransferase: E7747_13740.
  N1-[(S)-3-amino-3-carboxypropyl]agmatine => N1-(3-Aminopropyl)agmatine. N1-[(S)-3-amino-3-carboxypropyl]agmatine <=> N1-(3-Aminopropyl)agmatine + CO2 (R13284, EC 4.1.1.127). Catalysed by carboxyaminopropylagmatine decarboxylase: nspC (E7747_02390).
  L-1-Pyrroline-3-hydroxy-5-carboxylate => Hydroxyproline. Hydroxyproline + NAD+ <=> L-1-Pyrroline-3-hydroxy-5-carboxylate + NADH + H+ (R03291, EC 1.5.1.2). Catalysed by pyrroline-5-carboxylate reductase: E7747_15905.
  L-1-Pyrroline-3-hydroxy-5-carboxylate => Hydroxyproline. Hydroxyproline + NADP+ <=> L-1-Pyrroline-3-hydroxy-5-carboxylate + NADPH + H+ (R03293, EC 1.5.1.2). Catalysed by pyrroline-5-carboxylate reductase: E7747_15905.

Modules complete in this genome:
  Proline biosynthesis, glutamate => proline (M00015)
